Lipoprotein biosynthesis (diacylglyceryl transfer) in Jiangella alkaliphila

Class: Protein modification. Proteins placed by automatic annotation (unreviewed entries).

Member: phosphatidylglycerol--prolipoprotein diacylglyceryl transferase (EC 2.5.1.145). Genes: lgt (SAMN04488563_0748, A0A1H2GYN1), lgt (SAMN04488563_4993, A0A1H2L4N2)
  L-cysteinyl-[prolipoprotein] + a 1,2-diacyl-sn-glycero-3-phospho-(1'-sn-glycerol) = an S-1,2-diacyl-sn-glyceryl-L-cysteinyl-[prolipoprotein] + sn-glycerol 1-phosphate + H(+) [RHEA:56712]
